Glycosylphosphatidylinositol-anchor biosynthesis in Pseudomonas syringae pv. syringae B728a

Class: Glycolipid biosynthesis. Proteins placed by automatic annotation (unreviewed entries).

Other members. Genes: Psyr_0531 (Q4ZZ21)
